Toluene degradation in Erwinia sp. (strain Ejp617)
Subsystem of Path2Models BMID000000142661, a genome-scale metabolic model of Erwinia sp. (strain Ejp617). It holds 3 reactions and 2 genes.
The model assigns no subsystems; reactions are grouped by the KEGG pathway of their KEGG reaction, so a group may be only a fragment of its pathway. Arrows are two-way because the pipeline did not curate directions.

- H2O + 3-Chloro-2-methyldienelactone ⇌ H(+) + 3-chloro-2-methyl-maleylacetate in the intracellular. dienelactone hydrolase (EC 3.1.1.45), encoded by EJP617_14170. KEGG R09220.
- H2O + 2-chloro-5-methyl-dienelactone ⇌ H(+) + 2-chloro-5-methyl-maleylacetate in the intracellular. dienelactone hydrolase (EC 3.1.1.-, 3.1.1.45), encoded by EJP617_14170. KEGG R09222.
- H2O + 3-phenylphenol + NADP(+) ⇌ H(+) + dioxygen + NADPH + toluene in the intracellular. Toluene,NADPH:oxogen oxidoreductase (3-hydroxylating) (EC 1.14.13.-), encoded by EJP617_22960. KEGG R03562.